Organism: Oryza meridionalis

Inferred computationally, by protein orthology, from the curated rice pathway; names of forms and residue numbers follow that pathway's proteins.

Steps:

Step 1: Aspartate aminotransferase
Equation: L-Glu + OA -> L-Asp + 2OG
Compartment: cytosol
Enzyme or catalyst: aspartate transaminase, L-aspartate:2-oxoglutarate transaminase activity (EC 2.6.1.1)
Where:
  L-Glu = L-glutamate(1-)
  OA = oxaloacetate(2-)
  L-Asp = L-aspartate(1-)
  2OG = 2-oxoglutarate(2-)
  aspartate transaminase = any of OMERI02G33950, OMERI01G28800, OMERI06G18530, OMERI01G35720
Follows, from another pathway: Asparaginase
Leads on, in another pathway, to: Formation of L-Asn catalyzed by asparagine synthase

Members (4): OMERI01G28800, OMERI01G35720, OMERI02G33950, OMERI06G18530

Pathway: Aspartate biosynthesis I
Plant Reactome R-OME-1119281; GO: L-aspartate biosynthetic process (GO:0006532)

Part of: Amino acid biosynthesis